A KEGG organism pathway
Organism: Coccidioides immitis (Eukaryotes > Fungi > Ascomycetes > Eurotiomycetes)
Derived from the reference map by orthology, which does not show that the pathway is active here.

Reaction sequence 1:
Step 1: L-Ornithine <=> L-Glutamate 5-semialdehyde. L-Ornithine + 2-Oxoglutarate <=> L-Glutamate 5-semialdehyde + L-Glutamate (R00667, EC 2.6.1.13). Catalysed by ornithine--oxo-acid transaminase: CIMG_07962.
Step 2: L-Glutamate 5-semialdehyde <=> (S)-1-Pyrroline-5-carboxylate. L-Glutamate 5-semialdehyde <=> (S)-1-Pyrroline-5-carboxylate + H2O (R03314). Non-enzymatic.
Step 3: (S)-1-Pyrroline-5-carboxylate <=> L-Proline. L-Proline + NAD+ <=> (S)-1-Pyrroline-5-carboxylate + NADH + H+ (R01248, EC 1.5.1.2). Catalysed by pyrroline-5-carboxylate reductase: CIMG_05390. Alternatively: L-Proline + NADP+ <=> (S)-1-Pyrroline-5-carboxylate + NADPH + H+ (R01251, EC 1.5.1.2). Catalysed by pyrroline-5-carboxylate reductase: CIMG_05390.
Step 4: L-Proline => (S)-1-Pyrroline-5-carboxylate. L-Proline + Quinone <=> (S)-1-Pyrroline-5-carboxylate + Hydroquinone (R01253, EC 1.5.5.2). Catalysed by proline dehydrogenase: CIMG_09813.

Reaction sequence 2:
Step 1: L-Glutamate => L-Glutamyl 5-phosphate. ATP + L-Glutamate <=> ADP + L-Glutamyl 5-phosphate (R00239, EC 2.7.2.11). Catalysed by glutamate 5-kinase: CIMG_00954.
Step 2: L-Glutamyl 5-phosphate => L-Glutamate 5-semialdehyde. L-Glutamate 5-semialdehyde + Orthophosphate + NADP+ <=> L-Glutamyl 5-phosphate + NADPH + H+ (R03313, EC 1.2.1.41). Catalysed by glutamate-5-semialdehyde dehydrogenase: CIMG_04242.
Step 3: L-Glutamate 5-semialdehyde <=> (S)-1-Pyrroline-5-carboxylate. L-Glutamate 5-semialdehyde <=> (S)-1-Pyrroline-5-carboxylate + H2O (R03314). Non-enzymatic.
Step 4: (S)-1-Pyrroline-5-carboxylate <=> L-Proline. Reaction R01251 (CIMG_05390), as in step 3 of reaction sequence 1.

Reaction sequence 3:
Step 1: L-Arginine => L-Ornithine. L-Arginine + H2O <=> L-Ornithine + Urea (R00551, EC 3.5.3.1). Catalysed by arginase: CIMG_03683.
Step 2: L-Ornithine => Putrescine. L-Ornithine <=> Putrescine + CO2 (R00670, EC 4.1.1.17). Catalysed by ornithine decarboxylase: CIMG_09566, CIMG_08778.

Reaction sequence 4 (genes listed for only part of it):
Step 1: L-Arginine => Agmatine. Reaction R00566. No gene is listed for this step.
Step 2: Agmatine => Putrescine. Reaction R01157. No gene is listed for this step.
Step 3: New starting compound: S-Adenosyl-L-methionine => S-Adenosylmethioninamine. S-Adenosyl-L-methionine + H+ <=> S-Adenosylmethioninamine + CO2 (R00178, EC 4.1.1.50). Catalysed by S-adenosylmethionine decarboxylase: CIMG06581 (CIMG_11774).
Step 4: S-Adenosylmethioninamine + Putrescine => Spermidine. S-Adenosylmethioninamine + Putrescine <=> 5'-Methylthioadenosine + Spermidine (R01920, EC 2.5.1.16). Catalysed by spermidine synthase: CIMG_09600.

Further reactions:
N4-Acetylaminobutanal => 4-Acetamidobutanoate. N4-Acetylaminobutanal + NAD+ + H2O <=> 4-Acetamidobutanoate + NADH + H+ (R05050, EC 1.2.1.3). Catalysed by aldehyde dehydrogenase (NAD+): CIMG_09637, CIMG_09805, CIMG_08871.
L-Arginine <=> Guanidinoacetate. L-Arginine + Glycine <=> L-Ornithine + Guanidinoacetate (R00565, EC 2.1.4.1). Catalysed by glycine amidinotransferase: CIMG_06186.
L-Glutamate 5-semialdehyde => L-Glutamate. L-Glutamate 5-semialdehyde + NADP+ + H2O <=> L-Glutamate + NADPH + H+ (R13148, EC 1.2.1.88). Catalysed by 1-pyrroline-5-carboxylate dehydrogenase: CIMG_06927.
4-Guanidinobutanamide => 4-Guanidinobutanoate. 4-Guanidinobutanamide + H2O <=> 4-Guanidinobutanoate + Ammonia (R03180, EC 3.5.1.4). Catalysed by amidase: CIMG_01159, CIMG_07331, CIMG_01867, CIMG_10176, CIMG_05773, CIMG_12411, CIMG_02627, CIMG_02374, CIMG_07571.
4-Aminobutanoate => 4-Guanidinobutanoate. L-Arginine + 4-Aminobutanoate <=> L-Ornithine + 4-Guanidinobutanoate (R01989, EC 2.1.4.1). Catalysed by glycine amidinotransferase: CIMG_06186.
4-Aminobutyraldehyde => 4-Aminobutanoate. 4-Aminobutyraldehyde + NADP+ + H2O <=> 4-Aminobutanoate + NADPH + H+ (R01986, EC 1.2.1.3). Catalysed by aldehyde dehydrogenase (NAD+): CIMG_09637, CIMG_09805, CIMG_08871.
4-Aminobutyraldehyde => 4-Aminobutanoate. 4-Aminobutyraldehyde + NAD+ + H2O <=> 4-Aminobutanoate + NADH + H+ (R02549, EC 1.2.1.3). Catalysed by aldehyde dehydrogenase (NAD+): CIMG_09637, CIMG_09805, CIMG_08871.
L-Glutamate 5-semialdehyde => L-Glutamate. L-Glutamate 5-semialdehyde + NAD+ + H2O <=> L-Glutamate + NADH + H+ (R00245, EC 1.2.1.88). Catalysed by 1-pyrroline-5-carboxylate dehydrogenase: CIMG_06927.
(S)-1-Pyrroline-5-carboxylate => L-Glutamate. (S)-1-Pyrroline-5-carboxylate + NAD+ + 2 H2O <=> L-Glutamate + NADH + H+ (R00707, EC 1.2.1.88). Catalysed by 1-pyrroline-5-carboxylate dehydrogenase: CIMG_06927.
L-Proline => Hydroxyproline. L-Proline + 2-Oxoglutarate + Oxygen <=> Hydroxyproline + Succinate + CO2 (R01252, EC 1.14.11.2). Catalysed by prolyl 4-hydroxylase: CIMG_09826.
L-1-Pyrroline-3-hydroxy-5-carboxylate => Hydroxyproline. Hydroxyproline + NAD+ <=> L-1-Pyrroline-3-hydroxy-5-carboxylate + NADH + H+ (R03291, EC 1.5.1.2). Catalysed by pyrroline-5-carboxylate reductase: CIMG_05390.
L-1-Pyrroline-3-hydroxy-5-carboxylate => Hydroxyproline. Hydroxyproline + NADP+ <=> L-1-Pyrroline-3-hydroxy-5-carboxylate + NADPH + H+ (R03293, EC 1.5.1.2). Catalysed by pyrroline-5-carboxylate reductase: CIMG_05390.
L-4-Hydroxyglutamate semialdehyde => L-erythro-4-Hydroxyglutamate. L-erythro-4-Hydroxyglutamate + NADH + H+ <=> L-4-Hydroxyglutamate semialdehyde + NAD+ + H2O (R05051, EC 1.2.1.88). Catalysed by 1-pyrroline-5-carboxylate dehydrogenase: CIMG_06927.
L-erythro-4-Hydroxyglutamate => (4R)-4-Hydroxy-2-oxoglutarate. L-erythro-4-Hydroxyglutamate + 2-Oxoglutarate <=> (4R)-4-Hydroxy-2-oxoglutarate + L-Glutamate (R05052, EC 2.6.1.1). Catalysed by aspartate aminotransferase, cytoplasmic: CIMG_07862, CIMG_01096; aspartate aminotransferase, mitochondrial: CIMG_01452.
(4R)-4-Hydroxy-2-oxoglutarate => Glyoxylate + Pyruvate. (4R)-4-Hydroxy-2-oxoglutarate <=> Pyruvate + Glyoxylate (R00471, EC 4.1.3.16). Catalysed by 4-hydroxy-2-oxoglutarate aldolase: CIMG_06885, CIMG_00151.
L-1-Pyrroline-3-hydroxy-5-carboxylate => L-erythro-4-Hydroxyglutamate. L-1-Pyrroline-3-hydroxy-5-carboxylate + NAD+ + 2 H2O <=> L-erythro-4-Hydroxyglutamate + NADH + H+ (R04444, EC 1.2.1.88). Catalysed by 1-pyrroline-5-carboxylate dehydrogenase: CIMG_06927.
L-1-Pyrroline-3-hydroxy-5-carboxylate => L-erythro-4-Hydroxyglutamate. L-1-Pyrroline-3-hydroxy-5-carboxylate + NADP+ + 2 H2O <=> L-erythro-4-Hydroxyglutamate + NADPH + H+ (R04445, EC 1.2.1.88). Catalysed by 1-pyrroline-5-carboxylate dehydrogenase: CIMG_06927.
D-Proline => 1-Pyrroline-2-carboxylate. D-Proline + Oxygen <=> 1-Pyrroline-2-carboxylate + Hydrogen peroxide (R02894, EC 1.4.3.3). Catalysed by D-amino-acid oxidase: CIMG_09124, CIMG_05805, CIMG_08541.

Other genes on the map:
CIMG_00787: agmatinase [K25365; EC 3.5.3.7, 3.5.3.10]
CIMG_00177: agmatinase [K25365; EC 3.5.3.7, 3.5.3.10]

This pathway is Arginine and proline metabolism - Coccidioides immitis.
KEGG pathway cim00330
Class: Metabolism > Amino acid metabolism

Modules complete in this genome:
Polyamine biosynthesis, arginine => ornithine => putrescine (M00134)
Proline biosynthesis, glutamate => proline (M00015)
Proline degradation, proline => glutamate (M00970)
Proline metabolism (M00972)
